Choline metabolism in cancer - Symphalangus syndactylus (siamang)
KEGG pathway ssyn05231
Organism: Symphalangus syndactylus (siamang) (Eukaryotes > Animals > Mammals > Primates)
Derived from the reference map by orthology, which does not show that the pathway is active here.
Class: Human Diseases > Cancer: overview

Abnormal choline metabolism is emerging as a metabolic hallmark that is associated with oncogenesis and tumour progression. Following transformation, oncogenic signalling via pathways such as the RAS and PI3K-AKT pathways, and transcription factors associated with oncogenesis such as hypoxia-inducible factor 1 (HIF1) mediate overexpression and activation of choline cycle enzymes, which causes increased levels of choline-containing precursors and breakdown products of membrane phospholipids. These products of choline phospholipid metabolism, such as phosphocholine (PCho), diacylglycerol (DAG) and phosphatidic acid, may function as second messengers that are essential for the mitogenic activity of growth factors, particularly in the activation of the ras-raf-1-MAPK cascade and protein kinase C pathway.

Interactions and regulation (reference wiring, genes placed by orthology)
* EGF group (EGF, PDGFA, PDGFB, PDGFD, PDGFC) activates EGFR/PDGFRA/PDGFRB.
* EGFR/PDGFRA/PDGFRB activates GRB2 and PIK3CD group (PIK3CD, PIK3CB, PIK3CA, PIK3R2, PIK3R1, PIK3R3).
* GRB2 activates SOS1/SOS2.
* SOS1/SOS2 activates HRAS/KRAS/NRAS.
* HRAS/KRAS/NRAS activates RAF1 and RALGDS/129467510 [RALGDS].
* HRAS/KRAS/NRAS indirectly activates PLD2/PLD1 and PLCG1.
* RAF1 indirectly activates PLD2/PLD1 and CHKB/CHKA.
* RAF1 activates MAP2K1/MAP2K2 by phosphorylation.
* MAP2K1/MAP2K2 activates MAPK1/MAPK3 by phosphorylation.
* MAPK1/MAPK3 inhibits PCYT1B/PCYT1A by phosphorylation.
* MAPK1/MAPK3 induces expression of PLA2G4A group (PLA2G4A, PLA2G4C, PLA2G4E, PLA2G4D, PLA2G4F, PLA2G4B).
* RALGDS/129467510 [RALGDS] activates MAPK8/MAPK9/MAPK10.
* RALGDS/129467510 [RALGDS] indirectly activates PLD2/PLD1 and CHKB/CHKA.
* MAPK8/MAPK9/MAPK10 inhibits PCYT1B/PCYT1A by phosphorylation.
* MAPK8/MAPK9/MAPK10 induces expression of PLA2G4A group.
* PIK3CD group activates Phosphatidylinositol-3,4,5-trisphosphate.
* PIK3CD group indirectly activates CHKB/CHKA and PLD2/PLD1.
* Phosphatidylinositol-3,4,5-trisphosphate activates 129462537 [PDPK1]/129462538 [PDPK1].
* 129462537 [PDPK1]/129462538 [PDPK1] activates AKT3/AKT2/AKT1.
* AKT3/AKT2/AKT1 inhibits TSC1/TSC2 by phosphorylation.
* RHEB activates MTOR.
* MTOR activates RPS6KB1/RPS6KB2 by phosphorylation.
* MTOR inhibits EIF4EBP1 by phosphorylation.
* SP1 indirectly activates SLC5A7 group (SLC5A7, SLC44A2, SLC44A4, SLC44A5, SLC44A3, SLC22A1, SLC22A2, SLC22A3, SLC22A4, SLC22A5).
* HIF1A indirectly activates CHKB/CHKA.
* Phosphatidate activates RAF1, MTOR, PIP5K1C group (PIP5K1C, PIP5K1B, PIP5K1A, 129473514 [PIP5K]) and RAC1/RAC2/RAC3.
* RAC1/RAC2/RAC3 indirectly activates WASF1/WASF2/WASF3.
* PIP5K1C group indirectly activates WAS.
* JUN/FOS indirectly activates CHKB/CHKA.
* SP1 indirectly activates PLD2/PLD1.
* SP1 indirectly activates PCYT1B/PCYT1A.
* Diacylglycerol activates PRKCA/PRKCB/PRKCG.

Genes
* PIP5K1C (129465215): (RefSeq) phosphatidylinositol 4-phosphate 5-kinase type-1 gamma isoform X9 [K00889; EC 2.7.1.68]
* 129473514: phosphatidylinositol 4-phosphate 5-kinase type-1 alpha isoform X2 [K00889; EC 2.7.1.68]
* PIP5K1B (129490464): (RefSeq) phosphatidylinositol 4-phosphate 5-kinase type-1 beta [K00889; EC 2.7.1.68]
* PIP5K1A (134734298): (RefSeq) phosphatidylinositol 4-phosphate 5-kinase type-1 alpha isoform X1 [K00889; EC 2.7.1.68]
* DGKH (129464218): diacylglycerol kinase (ATP) [K00901; EC 2.7.1.107]
* DGKQ (129465012): diacylglycerol kinase (ATP) [K00901; EC 2.7.1.107]
* DGKA (129465468): diacylglycerol kinase (ATP) [K00901; EC 2.7.1.107]
* DGKE (129470616): diacylglycerol kinase (ATP) [K00901; EC 2.7.1.107]
* DGKK (129475615): diacylglycerol kinase (ATP) [K00901; EC 2.7.1.107]
* DGKB (129479442): diacylglycerol kinase (ATP) [K00901; EC 2.7.1.107]
* DGKZ (129484167): diacylglycerol kinase (ATP) [K00901; EC 2.7.1.107]
* DGKI (129485051): diacylglycerol kinase (ATP) [K00901; EC 2.7.1.107]
* DGKD (129488602): diacylglycerol kinase (ATP) [K00901; EC 2.7.1.107]
* DGKG (134733160): diacylglycerol kinase (ATP) [K00901; EC 2.7.1.107]
* PIK3CD (129472333): (RefSeq) phosphatidylinositol 4,5-bisphosphate 3-kinase catalytic subunit delta isoform isoform X3 [K00922; EC 2.7.1.153]
* PIK3CB (129491246): (RefSeq) phosphatidylinositol 4,5-bisphosphate 3-kinase catalytic subunit beta isoform isoform X1 [K00922; EC 2.7.1.153]
* PIK3CA (134733102): (RefSeq) phosphatidylinositol 4,5-bisphosphate 3-kinase catalytic subunit alpha isoform isoform X1 [K00922; EC 2.7.1.153]
* PCYT1B (129475795): choline-phosphate cytidylyltransferase [K00968; EC 2.7.7.15]
* PCYT1A (134733221): choline-phosphate cytidylyltransferase [K00968; EC 2.7.7.15]
* CHPT1 (129461271): diacylglycerol cholinephosphotransferase [K00994; EC 2.7.8.2]
* PLPP3 (129458194): phospholipid phosphatase [K01080; EC 3.1.3.4, 3.1.3.113, 3.1.3.114, 3.1.3.115]
* 129458423: phospholipid phosphatase [K01080; EC 3.1.3.4, 3.1.3.113, 3.1.3.114, 3.1.3.115]
* PLPP2 (129465480): phospholipid phosphatase [K01080; EC 3.1.3.4, 3.1.3.113, 3.1.3.114, 3.1.3.115]
* PLPP1 (129468086): phospholipid phosphatase [K01080; EC 3.1.3.4, 3.1.3.113, 3.1.3.114, 3.1.3.115]
* 129481732: phospholipid phosphatase [K01080; EC 3.1.3.4, 3.1.3.113, 3.1.3.114, 3.1.3.115]
* 129483134: phospholipid phosphatase [K01080; EC 3.1.3.4, 3.1.3.113, 3.1.3.114, 3.1.3.115]
* 129490470: phospholipid phosphatase [K01080; EC 3.1.3.4, 3.1.3.113, 3.1.3.114, 3.1.3.115]
* PLD2 (129470264): (RefSeq) phospholipase D2 isoform X1 [K01115; EC 3.1.4.4]
* PLD1 (134733075): (RefSeq) phospholipase D1 isoform X1 [K01115; EC 3.1.4.4]
* PLCG1 (129474522): (RefSeq) 1-phosphatidylinositol 4,5-bisphosphate phosphodiesterase gamma-1 isoform X3 [K01116; EC 3.1.4.11]
* PIK3R2 (129460949): (RefSeq) phosphatidylinositol 3-kinase regulatory subunit beta [K02649]
* PIK3R1 (129467232): (RefSeq) phosphatidylinositol 3-kinase regulatory subunit alpha isoform X1 [K02649]
* PIK3R3 (129469116): (RefSeq) phosphatidylinositol 3-kinase regulatory subunit gamma isoform X1 [K02649]
* PRKCA (129462898): (RefSeq) protein kinase C alpha type isoform X1 [K02677; EC 2.7.11.13]
* HRAS (129471483): (RefSeq) GTPase HRas isoform X2 [K02833]
* SOS1 (129463149): son of sevenless [K03099]
* SOS2 (129487914): son of sevenless [K03099]
* EGF (129480246): epidermal growth factor [K04357]
* PDGFA (129471850): platelet-derived growth factor subunit A [K04359]
* EGFR (129489915): epidermal growth factor receptor [K04361; EC 2.7.10.1]
* PDGFRA (129491018): platelet-derived growth factor receptor alpha [K04363; EC 2.7.10.1]
* GRB2 (129461542): (RefSeq) growth factor receptor-bound protein 2 isoform X1 [K04364]
* RAF1 (129471104): RAF proto-oncogene serine/threonine-protein kinase [K04366; EC 2.7.11.1]
* MAP2K1 (129482364): mitogen-activated protein kinase kinase 1 [K04368; EC 2.7.12.2]
* MAP2K2 (129466637): mitogen-activated protein kinase kinase 2 [K04369; EC 2.7.12.2]
* MAPK1 (129467682): mitogen-activated protein kinase 1/3 [K04371; EC 2.7.11.24]
* MAPK3 (129492526): mitogen-activated protein kinase 1/3 [K04371; EC 2.7.11.24]
* FOS (129487641): (RefSeq) protein C-Fos isoform X1 [K04379]
* RAC1 (129489573): (RefSeq) ras-related C3 botulinum toxin substrate 1 isoform X2 [K04392]
* MAPK8 (129480890): mitogen-activated protein kinase 8/9/10 (c-Jun N-terminal kinase) [K04440; EC 2.7.11.24]
* MAPK9 (129485903): mitogen-activated protein kinase 8/9/10 (c-Jun N-terminal kinase) [K04440; EC 2.7.11.24]
* MAPK10 (129492160): mitogen-activated protein kinase 8/9/10 (c-Jun N-terminal kinase) [K04440; EC 2.7.11.24]
* JUN (129458421): transcription factor AP-1 [K04448]
* AKT3 (129458783): RAC serine/threonine-protein kinase [K04456; EC 2.7.11.1]
* AKT2 (129466472): RAC serine/threonine-protein kinase [K04456; EC 2.7.11.1]
* AKT1 (129487386): RAC serine/threonine-protein kinase [K04456; EC 2.7.11.1]
* SP1 (129466125): transcription factor Sp1 [K04684]
* RPS6KB1 (129469761): ribosomal protein S6 kinase beta [K04688; EC 2.7.11.1]
* RPS6KB2 (129478361): ribosomal protein S6 kinase beta [K04688; EC 2.7.11.1]
* PDGFRB (129486167): platelet-derived growth factor receptor beta [K05089; EC 2.7.10.1]
* PDGFD (129479579): platelet derived growth factor C/D [K05450]
* PDGFC (129481171): platelet derived growth factor C/D [K05450]
* WAS (129476242): (RefSeq) actin nucleation-promoting factor WAS isoform X2 [K05747]
* WASF2 (129472015): WAS protein family, member 2 [K05748]
* WASF1 (129471944): WAS protein family, member 1 [K05753]
* WASF3 (129463586): WAS protein family, member 3 [K06083]
* 129462537: 3-phosphoinositide-dependent protein kinase 1 isoform X2 [K06276; EC 2.7.11.1]
* 129462538: LOW QUALITY PROTEIN: putative 3-phosphoinositide-dependent protein kinase 2 [K06276; EC 2.7.11.1]
* MTOR (129472588): (RefSeq) serine\/threonine-protein kinase mTOR isoform X1 [K07203; EC 2.7.11.1]
* EIF4EBP1 (129491525): eukaryotic translation initiation factor 4E binding protein 1 [K07205]
* TSC1 (129478741): tuberous sclerosis 1 [K07206]
* TSC2 (129462810): tuberous sclerosis 2 [K07207]
* RHEB (129485224): Ras homolog enriched in brain [K07208]
* KRAS (129483245): (RefSeq) GTPase KRas [K07827]
* NRAS (134734188): (RefSeq) GTPase NRas [K07828]
* RAC2 (129467714): Ras-related C3 botulinum toxin substrate 2 [K07860]
* RAC3 (129461962): Ras-related C3 botulinum toxin substrate 3 [K07861]
* SLC22A1 (129476128): MFS transporter, OCT family, solute carrier family 22 (organic cation transporter), member 1 [K08198]
* SLC22A2 (129463514): MFS transporter, OCT family, solute carrier family 22 (organic cation transporter), member 2 [K08199]
* SLC22A3 (129476207): MFS transporter, OCT family, solute carrier family 22 (organic cation transporter), member 3 [K08200]
* SLC22A4 (129493354): MFS transporter, OCT family, solute carrier family 22 (organic cation transporter), member 4/5/21 [K08202]
* SLC22A5 (129493355): MFS transporter, OCT family, solute carrier family 22 (organic cation transporter), member 4/5/21 [K08202]
* HIF1A (129487795): hypoxia-inducible factor 1 alpha [K08268]
* 129467510: ral guanine nucleotide dissociation stimulator [K08732]
* RALGDS (129478732): ral guanine nucleotide dissociation stimulator [K08732]
* CHKB (129467228): choline/ethanolamine kinase [K14156; EC 2.7.1.32, 2.7.1.82]
* CHKA (129478682): choline/ethanolamine kinase [K14156; EC 2.7.1.32, 2.7.1.82]
* SLC5A7 (129462514): solute carrier family 5 (high affinity choline transporter), member 7 [K14387]
* SLC44A3 (134734114): solute carrier family 44 (choline transporter-like protein), member 3 [K15282]
* SLC44A2 (129460544): solute carrier family 44 (choline transporter-like protein), member 2/4/5 [K15377]
* SLC44A4 (129473033): solute carrier family 44 (choline transporter-like protein), member 2/4/5 [K15377]
* SLC44A5 (134733656): solute carrier family 44 (choline transporter-like protein), member 2/4/5 [K15377]
* PLA2G4A (129458481): cytosolic phospholipase A2 [K16342; EC 3.1.1.4]
* PLA2G4C (129459212): cytosolic phospholipase A2 [K16342; EC 3.1.1.4]
* PLA2G4E (129481786): cytosolic phospholipase A2 [K16342; EC 3.1.1.4]
* PLA2G4D (129481787): cytosolic phospholipase A2 [K16342; EC 3.1.1.4]
* PLA2G4F (129481788): cytosolic phospholipase A2 [K16342; EC 3.1.1.4]
* PLA2G4B (129482681): cytosolic phospholipase A2 [K16342; EC 3.1.1.4]
* PDGFB (129467956): platelet-derived growth factor subunit B [K17386]
* GPCPD1 (129474138): glycerophosphocholine phosphodiesterase GPCPD1 [K18695; EC 3.1.4.2]
* PRKCB (129457513): classical protein kinase C beta type [K19662; EC 2.7.11.13]
* PRKCG (129460671): classical protein kinase C gamma type [K19663; EC 2.7.11.13]
